One subsystem of ecModel_batch_curated (Yeast-Species-GEMs, ec_Zygosaccharomyces_rouxii_GEM), a genome-scale metabolic model of Zygosaccharomyces rouxii: 9 reactions and 4 genes.

1. 4-hydroxy-L-threonine synthase, EC 4.2.3.1
   4-(phosphonooxy)-L-threonine + H2O -> 4-hydroxy-L-threonine + phosphate  (cytoplasm)
   Genes: C5DVQ5_ZYGRC

2. pyridoxamine 5'-phosphate oxidase, EC 1.4.3.5
   H2O + oxygen + pyridoxamine 5'-phosphate -> ammonium + hydrogen peroxide + pyridoxal 5'-phosphate  (cytoplasm)
   Genes: C5DPI9_ZYGRC

3. pyridoxine 5'-phosphate oxidase (reversible), EC 1.4.3.5
   hydrogen peroxide + pyridoxal 5'-phosphate -> oxygen + pyridoxine 5'-phosphate  (cytoplasm)
   Genes: C5DPI9_ZYGRC

4. pyridoxine 5'-phosphate oxidase, EC 1.4.3.5
   oxygen + pyridoxine 5'-phosphate -> hydrogen peroxide + pyridoxal 5'-phosphate  (cytoplasm)
   Genes: C5DPI9_ZYGRC

5. pyridoxine oxidase, EC 1.4.3.5
   oxygen + pyridoxine -> hydrogen peroxide + pyridoxal  (cytoplasm)
   Genes: C5DPI9_ZYGRC

6. pyridoxal oxidase, EC 1.4.3.5
   ammonium + 2 H2O + 0.5 oxygen + pyridoxal -> 2 hydrogen peroxide + pyridoxamine  (cytoplasm)
   Genes: C5DPI9_ZYGRC

7. threonine synthase, EC 4.2.3.1
   H2O + O-phospho-L-homoserine -> L-threonine + phosphate  (cytoplasm)
   Genes: C5DVQ5_ZYGRC

8. pyridoxine kinase, EC 2.7.1.35
   ATP + pyridoxine -> ADP + H+ + pyridoxine 5'-phosphate  (cytoplasm)
   Genes: C5DXH0_ZYGRC

9. phosphoserine transaminase (No1)
   3-phospho-hydroxypyruvate + L-glutamate + 1.225e-05 prot_C5DWG5 -> 2-oxoglutarate + 3-phospho-serine  (cytoplasm)
   Genes: C5DWG5_ZYGRC

Genes: C5DVQ5_ZYGRC, C5DPI9_ZYGRC, C5DXH0_ZYGRC, C5DWG5_ZYGRC

Subsystem: Vitamin B6 metabolism